Pathway: Novobiocin biosynthesis - Aggregatibacter sp. oral taxon 513
KEGG pathway agj00401
Organism: Aggregatibacter sp. oral taxon 513 (Prokaryotes > Bacteria > other Gammaproteobacteria > Aggregatibacter)
Derived from the reference map by orthology, which does not show that the pathway is active here.
Class: Metabolism > Biosynthesis of other secondary metabolites

Reactions:
  L-Tyrosine <=> 3-(4-Hydroxyphenyl)pyruvate. L-Tyrosine + 2-Oxoglutarate <=> 3-(4-Hydroxyphenyl)pyruvate + L-Glutamate (R00734, EC 2.6.1.1, 2.6.1.9). Catalysed by aspartate aminotransferase: J5A60_04715; histidinol-phosphate aminotransferase: J5A60_06320.
  Prephenate => 3-(4-Hydroxyphenyl)pyruvate. Prephenate + NAD+ <=> 3-(4-Hydroxyphenyl)pyruvate + CO2 + NADH + H+ (R01728, EC 1.3.1.12). Catalysed by chorismate mutase / prephenate dehydrogenase: tyrA (J5A60_03995).
